Mitochondrial fatty acid beta-oxidation in Salarias fasciatus

Class: Lipid metabolism. Proteins placed by automatic annotation (unreviewed entries).

Member: medium-chain acyl-CoA dehydrogenase (EC 1.3.8.7). Genes: acadm (A0A672I843)
  hexanoyl-CoA + oxidized [electron-transfer flavoprotein] + H(+) = (2E)-hexenoyl-CoA + reduced [electron-transfer flavoprotein] [RHEA:43464]
  oxidized [electron-transfer flavoprotein] + hexadecanoyl-CoA + H(+) = (2E)-hexadecenoyl-CoA + reduced [electron-transfer flavoprotein] [RHEA:43448]
  tetradecanoyl-CoA + oxidized [electron-transfer flavoprotein] + H(+) = (2E)-tetradecenoyl-CoA + reduced [electron-transfer flavoprotein] [RHEA:47316]
  dodecanoyl-CoA + oxidized [electron-transfer flavoprotein] + H(+) = (2E)-dodecenoyl-CoA + reduced [electron-transfer flavoprotein] [RHEA:47296]
  a medium-chain 2,3-saturated fatty acyl-CoA + oxidized [electron-transfer flavoprotein] + H(+) = a medium-chain (2E)-enoyl-CoA + reduced [electron-transfer flavoprotein] [RHEA:14477]
  pentanoyl-CoA + oxidized [electron-transfer flavoprotein] + H(+) = (2E)-pentenoyl-CoA + reduced [electron-transfer flavoprotein] [RHEA:43456]
  decanoyl-CoA + oxidized [electron-transfer flavoprotein] + H(+) = (2E)-decenoyl-CoA + reduced [electron-transfer flavoprotein] [RHEA:48176]
  octanoyl-CoA + oxidized [electron-transfer flavoprotein] + H(+) = (2E)-octenoyl-CoA + reduced [electron-transfer flavoprotein] [RHEA:48180]
Member: long-chain-acyl-CoA dehydrogenase (EC 1.3.8.8). Genes: acadl (A0A672H439)
  hexanoyl-CoA + oxidized [electron-transfer flavoprotein] + H(+) = (2E)-hexenoyl-CoA + reduced [electron-transfer flavoprotein] [RHEA:43464]
  oxidized [electron-transfer flavoprotein] + hexadecanoyl-CoA + H(+) = (2E)-hexadecenoyl-CoA + reduced [electron-transfer flavoprotein] [RHEA:43448]
  tetradecanoyl-CoA + oxidized [electron-transfer flavoprotein] + H(+) = (2E)-tetradecenoyl-CoA + reduced [electron-transfer flavoprotein] [RHEA:47316]
  dodecanoyl-CoA + oxidized [electron-transfer flavoprotein] + H(+) = (2E)-dodecenoyl-CoA + reduced [electron-transfer flavoprotein] [RHEA:47296]
  decanoyl-CoA + oxidized [electron-transfer flavoprotein] + H(+) = (2E)-decenoyl-CoA + reduced [electron-transfer flavoprotein] [RHEA:48176]
  octanoyl-CoA + oxidized [electron-transfer flavoprotein] + H(+) = (2E)-octenoyl-CoA + reduced [electron-transfer flavoprotein] [RHEA:48180]
  eicosanoyl-CoA + oxidized [electron-transfer flavoprotein] + H(+) = (2E)-eicosenoyl-CoA + reduced [electron-transfer flavoprotein] [RHEA:47236]
  oxidized [electron-transfer flavoprotein] + (9Z)-octadecenoyl-CoA + H(+) = (2E,9Z)-octadecadienoyl-CoA + reduced [electron-transfer flavoprotein] [RHEA:47300]
  a long-chain 2,3-saturated fatty acyl-CoA + oxidized [electron-transfer flavoprotein] + H(+) = a long-chain (2E)-enoyl-CoA + reduced [electron-transfer flavoprotein] [RHEA:17721]
  octadecanoyl-CoA + oxidized [electron-transfer flavoprotein] + H(+) = (2E)-octadecenoyl-CoA + reduced [electron-transfer flavoprotein] [RHEA:47240]
  (5Z)-tetradecenoyl-CoA + oxidized [electron-transfer flavoprotein] + H(+) = (2E,5Z)-tetradecadienoyl-CoA + reduced [electron-transfer flavoprotein] [RHEA:47448]
  docosanoyl-CoA + oxidized [electron-transfer flavoprotein] + H(+) = (2E)-docosenoyl-CoA + reduced [electron-transfer flavoprotein] [RHEA:47228]
  tetracosanoyl-CoA + oxidized [electron-transfer flavoprotein] + H(+) = (2E)-tetracosenoyl-CoA + reduced [electron-transfer flavoprotein] [RHEA:47232]
Member: long-chain-acyl-CoA dehydrogenase (EC 1.3.8.8). Genes: acadl (A0A672GXA3)
  hexanoyl-CoA + oxidized [electron-transfer flavoprotein] + H(+) = (2E)-hexenoyl-CoA + reduced [electron-transfer flavoprotein] [RHEA:43464]
  oxidized [electron-transfer flavoprotein] + hexadecanoyl-CoA + H(+) = (2E)-hexadecenoyl-CoA + reduced [electron-transfer flavoprotein] [RHEA:43448]
  tetradecanoyl-CoA + oxidized [electron-transfer flavoprotein] + H(+) = (2E)-tetradecenoyl-CoA + reduced [electron-transfer flavoprotein] [RHEA:47316]
  dodecanoyl-CoA + oxidized [electron-transfer flavoprotein] + H(+) = (2E)-dodecenoyl-CoA + reduced [electron-transfer flavoprotein] [RHEA:47296]
  decanoyl-CoA + oxidized [electron-transfer flavoprotein] + H(+) = (2E)-decenoyl-CoA + reduced [electron-transfer flavoprotein] [RHEA:48176]
  octanoyl-CoA + oxidized [electron-transfer flavoprotein] + H(+) = (2E)-octenoyl-CoA + reduced [electron-transfer flavoprotein] [RHEA:48180]
  octadecanoyl-CoA + oxidized [electron-transfer flavoprotein] + H(+) = (2E)-octadecenoyl-CoA + reduced [electron-transfer flavoprotein] [RHEA:47240]
  eicosanoyl-CoA + oxidized [electron-transfer flavoprotein] + H(+) = (2E)-eicosenoyl-CoA + reduced [electron-transfer flavoprotein] [RHEA:47236]
  oxidized [electron-transfer flavoprotein] + (9Z)-octadecenoyl-CoA + H(+) = (2E,9Z)-octadecadienoyl-CoA + reduced [electron-transfer flavoprotein] [RHEA:47300]
  a long-chain 2,3-saturated fatty acyl-CoA + oxidized [electron-transfer flavoprotein] + H(+) = a long-chain (2E)-enoyl-CoA + reduced [electron-transfer flavoprotein] [RHEA:17721]
  (5Z)-tetradecenoyl-CoA + oxidized [electron-transfer flavoprotein] + H(+) = (2E,5Z)-tetradecadienoyl-CoA + reduced [electron-transfer flavoprotein] [RHEA:47448]
  docosanoyl-CoA + oxidized [electron-transfer flavoprotein] + H(+) = (2E)-docosenoyl-CoA + reduced [electron-transfer flavoprotein] [RHEA:47228]
  tetracosanoyl-CoA + oxidized [electron-transfer flavoprotein] + H(+) = (2E)-tetracosenoyl-CoA + reduced [electron-transfer flavoprotein] [RHEA:47232]
Member: medium-chain acyl-CoA dehydrogenase (EC 1.3.8.7). Genes: acadm (A0A672I8J5)
  hexanoyl-CoA + oxidized [electron-transfer flavoprotein] + H(+) = (2E)-hexenoyl-CoA + reduced [electron-transfer flavoprotein] [RHEA:43464]
  tetradecanoyl-CoA + oxidized [electron-transfer flavoprotein] + H(+) = (2E)-tetradecenoyl-CoA + reduced [electron-transfer flavoprotein] [RHEA:47316]
  oxidized [electron-transfer flavoprotein] + hexadecanoyl-CoA + H(+) = (2E)-hexadecenoyl-CoA + reduced [electron-transfer flavoprotein] [RHEA:43448]
  dodecanoyl-CoA + oxidized [electron-transfer flavoprotein] + H(+) = (2E)-dodecenoyl-CoA + reduced [electron-transfer flavoprotein] [RHEA:47296]
  a medium-chain 2,3-saturated fatty acyl-CoA + oxidized [electron-transfer flavoprotein] + H(+) = a medium-chain (2E)-enoyl-CoA + reduced [electron-transfer flavoprotein] [RHEA:14477]
  pentanoyl-CoA + oxidized [electron-transfer flavoprotein] + H(+) = (2E)-pentenoyl-CoA + reduced [electron-transfer flavoprotein] [RHEA:43456]
  decanoyl-CoA + oxidized [electron-transfer flavoprotein] + H(+) = (2E)-decenoyl-CoA + reduced [electron-transfer flavoprotein] [RHEA:48176]
  octanoyl-CoA + oxidized [electron-transfer flavoprotein] + H(+) = (2E)-octenoyl-CoA + reduced [electron-transfer flavoprotein] [RHEA:48180]
Member: long-chain-acyl-CoA dehydrogenase (EC 1.3.8.8). Genes: acadl (A0A672GXA8)
  hexanoyl-CoA + oxidized [electron-transfer flavoprotein] + H(+) = (2E)-hexenoyl-CoA + reduced [electron-transfer flavoprotein] [RHEA:43464]
  tetradecanoyl-CoA + oxidized [electron-transfer flavoprotein] + H(+) = (2E)-tetradecenoyl-CoA + reduced [electron-transfer flavoprotein] [RHEA:47316]
  oxidized [electron-transfer flavoprotein] + hexadecanoyl-CoA + H(+) = (2E)-hexadecenoyl-CoA + reduced [electron-transfer flavoprotein] [RHEA:43448]
  dodecanoyl-CoA + oxidized [electron-transfer flavoprotein] + H(+) = (2E)-dodecenoyl-CoA + reduced [electron-transfer flavoprotein] [RHEA:47296]
  decanoyl-CoA + oxidized [electron-transfer flavoprotein] + H(+) = (2E)-decenoyl-CoA + reduced [electron-transfer flavoprotein] [RHEA:48176]
  octanoyl-CoA + oxidized [electron-transfer flavoprotein] + H(+) = (2E)-octenoyl-CoA + reduced [electron-transfer flavoprotein] [RHEA:48180]
  a long-chain 2,3-saturated fatty acyl-CoA + oxidized [electron-transfer flavoprotein] + H(+) = a long-chain (2E)-enoyl-CoA + reduced [electron-transfer flavoprotein] [RHEA:17721]
  eicosanoyl-CoA + oxidized [electron-transfer flavoprotein] + H(+) = (2E)-eicosenoyl-CoA + reduced [electron-transfer flavoprotein] [RHEA:47236]
  oxidized [electron-transfer flavoprotein] + (9Z)-octadecenoyl-CoA + H(+) = (2E,9Z)-octadecadienoyl-CoA + reduced [electron-transfer flavoprotein] [RHEA:47300]
  octadecanoyl-CoA + oxidized [electron-transfer flavoprotein] + H(+) = (2E)-octadecenoyl-CoA + reduced [electron-transfer flavoprotein] [RHEA:47240]
  docosanoyl-CoA + oxidized [electron-transfer flavoprotein] + H(+) = (2E)-docosenoyl-CoA + reduced [electron-transfer flavoprotein] [RHEA:47228]
  (5Z)-tetradecenoyl-CoA + oxidized [electron-transfer flavoprotein] + H(+) = (2E,5Z)-tetradecadienoyl-CoA + reduced [electron-transfer flavoprotein] [RHEA:47448]
  tetracosanoyl-CoA + oxidized [electron-transfer flavoprotein] + H(+) = (2E)-tetracosenoyl-CoA + reduced [electron-transfer flavoprotein] [RHEA:47232]
Member: long-chain-acyl-CoA dehydrogenase (EC 1.3.8.8). Genes: acadl (A0A672H0K2)
  hexanoyl-CoA + oxidized [electron-transfer flavoprotein] + H(+) = (2E)-hexenoyl-CoA + reduced [electron-transfer flavoprotein] [RHEA:43464]
  tetradecanoyl-CoA + oxidized [electron-transfer flavoprotein] + H(+) = (2E)-tetradecenoyl-CoA + reduced [electron-transfer flavoprotein] [RHEA:47316]
  oxidized [electron-transfer flavoprotein] + hexadecanoyl-CoA + H(+) = (2E)-hexadecenoyl-CoA + reduced [electron-transfer flavoprotein] [RHEA:43448]
  dodecanoyl-CoA + oxidized [electron-transfer flavoprotein] + H(+) = (2E)-dodecenoyl-CoA + reduced [electron-transfer flavoprotein] [RHEA:47296]
  decanoyl-CoA + oxidized [electron-transfer flavoprotein] + H(+) = (2E)-decenoyl-CoA + reduced [electron-transfer flavoprotein] [RHEA:48176]
  octanoyl-CoA + oxidized [electron-transfer flavoprotein] + H(+) = (2E)-octenoyl-CoA + reduced [electron-transfer flavoprotein] [RHEA:48180]
  oxidized [electron-transfer flavoprotein] + (9Z)-octadecenoyl-CoA + H(+) = (2E,9Z)-octadecadienoyl-CoA + reduced [electron-transfer flavoprotein] [RHEA:47300]
  octadecanoyl-CoA + oxidized [electron-transfer flavoprotein] + H(+) = (2E)-octadecenoyl-CoA + reduced [electron-transfer flavoprotein] [RHEA:47240]
  a long-chain 2,3-saturated fatty acyl-CoA + oxidized [electron-transfer flavoprotein] + H(+) = a long-chain (2E)-enoyl-CoA + reduced [electron-transfer flavoprotein] [RHEA:17721]
  eicosanoyl-CoA + oxidized [electron-transfer flavoprotein] + H(+) = (2E)-eicosenoyl-CoA + reduced [electron-transfer flavoprotein] [RHEA:47236]
  docosanoyl-CoA + oxidized [electron-transfer flavoprotein] + H(+) = (2E)-docosenoyl-CoA + reduced [electron-transfer flavoprotein] [RHEA:47228]
  (5Z)-tetradecenoyl-CoA + oxidized [electron-transfer flavoprotein] + H(+) = (2E,5Z)-tetradecadienoyl-CoA + reduced [electron-transfer flavoprotein] [RHEA:47448]
  tetracosanoyl-CoA + oxidized [electron-transfer flavoprotein] + H(+) = (2E)-tetracosenoyl-CoA + reduced [electron-transfer flavoprotein] [RHEA:47232]
Member: long-chain-acyl-CoA dehydrogenase (EC 1.3.8.8). Genes: acadl (A0A672GXE9)
  hexanoyl-CoA + oxidized [electron-transfer flavoprotein] + H(+) = (2E)-hexenoyl-CoA + reduced [electron-transfer flavoprotein] [RHEA:43464]
  tetradecanoyl-CoA + oxidized [electron-transfer flavoprotein] + H(+) = (2E)-tetradecenoyl-CoA + reduced [electron-transfer flavoprotein] [RHEA:47316]
  oxidized [electron-transfer flavoprotein] + hexadecanoyl-CoA + H(+) = (2E)-hexadecenoyl-CoA + reduced [electron-transfer flavoprotein] [RHEA:43448]
  dodecanoyl-CoA + oxidized [electron-transfer flavoprotein] + H(+) = (2E)-dodecenoyl-CoA + reduced [electron-transfer flavoprotein] [RHEA:47296]
  decanoyl-CoA + oxidized [electron-transfer flavoprotein] + H(+) = (2E)-decenoyl-CoA + reduced [electron-transfer flavoprotein] [RHEA:48176]
  octanoyl-CoA + oxidized [electron-transfer flavoprotein] + H(+) = (2E)-octenoyl-CoA + reduced [electron-transfer flavoprotein] [RHEA:48180]
  oxidized [electron-transfer flavoprotein] + (9Z)-octadecenoyl-CoA + H(+) = (2E,9Z)-octadecadienoyl-CoA + reduced [electron-transfer flavoprotein] [RHEA:47300]
  octadecanoyl-CoA + oxidized [electron-transfer flavoprotein] + H(+) = (2E)-octadecenoyl-CoA + reduced [electron-transfer flavoprotein] [RHEA:47240]
  a long-chain 2,3-saturated fatty acyl-CoA + oxidized [electron-transfer flavoprotein] + H(+) = a long-chain (2E)-enoyl-CoA + reduced [electron-transfer flavoprotein] [RHEA:17721]
  eicosanoyl-CoA + oxidized [electron-transfer flavoprotein] + H(+) = (2E)-eicosenoyl-CoA + reduced [electron-transfer flavoprotein] [RHEA:47236]
  (5Z)-tetradecenoyl-CoA + oxidized [electron-transfer flavoprotein] + H(+) = (2E,5Z)-tetradecadienoyl-CoA + reduced [electron-transfer flavoprotein] [RHEA:47448]
  docosanoyl-CoA + oxidized [electron-transfer flavoprotein] + H(+) = (2E)-docosenoyl-CoA + reduced [electron-transfer flavoprotein] [RHEA:47228]
  tetracosanoyl-CoA + oxidized [electron-transfer flavoprotein] + H(+) = (2E)-tetracosenoyl-CoA + reduced [electron-transfer flavoprotein] [RHEA:47232]
